Flagellar assembly - Paracrocinitomix mangrovi
KEGG pathway crm02040
Organism: Paracrocinitomix mangrovi (Prokaryotes > Bacteria > Bacteroidota > Paracrocinitomix)
The steps and any description are KEGG's general ones. This genome's genes are matched to them by orthology.
Class: Cellular Processes > Cell motility

Genes:
  K6119_02520: RNA polymerase sigma factor RpoD/SigA [K03086]
  K6119_18730: RNA polymerase sigma factor RpoD/SigA [K03086]
  rpoN (K6119_13980): RNA polymerase factor sigma-54 [K03092]
